Pathway: D-Amino acid metabolism - Venturia canescens
KEGG pathway vcan00470
Organism: Venturia canescens (Eukaryotes > Animals > Insects > Hymenoptera)
Genes are placed on KEGG's reference pathway by orthology. The organism may not use every step.
Class: Metabolism > Metabolism of other amino acids

Reactions:
  cis-4-Hydroxy-D-proline => 1-Pyrroline-4-hydroxy-2-carboxylate. cis-4-Hydroxy-D-proline + Oxygen <=> 1-Pyrroline-4-hydroxy-2-carboxylate + Hydrogen peroxide (R04221, EC 1.4.3.3). Catalysed by D-amino-acid oxidase: Daao2 (122413081).
  D-Ornithine => 5-Amino-2-oxopentanoic acid. D-Ornithine + H2O + Oxygen <=> 5-Amino-2-oxopentanoic acid + Ammonia + Hydrogen peroxide (R02457, EC 1.4.3.3). Catalysed by D-amino-acid oxidase: Daao2.
  D-Arginine => 5-Guanidino-2-oxopentanoate. D-Arginine + H2O + Oxygen <=> 5-Guanidino-2-oxopentanoate + Ammonia + Hydrogen peroxide (R02923, EC 1.4.3.3). Catalysed by D-amino-acid oxidase: Daao2.
  D-Aspartate => Oxaloacetate. D-Aspartate + H2O + Oxygen <=> Oxaloacetate + Ammonia + Hydrogen peroxide (R00359, EC 1.4.3.1). Catalysed by D-aspartate oxidase: Daao1 (122409280).
  D-Glutamine => D-Glutamate. D-Glutamine + H2O <=> D-Glutamate + Ammonia (R01579, EC 3.5.1.2). Catalysed by glutaminase: GLS (122418548).
  D-Proline => 1-Pyrroline-2-carboxylate. D-Proline + Oxygen <=> 1-Pyrroline-2-carboxylate + Hydrogen peroxide (R02894, EC 1.4.3.3). Catalysed by D-amino-acid oxidase: Daao2.
